One subsystem of EMBL GEMs Gynuella sunshinyii YC6258, a genome-scale metabolic model of Gynuella sunshinyii YC6258: 3 reactions and 3 genes.
The model file names no subsystems; reactions are grouped by the subsystem or pathway that their identifiers have in BiGG, VMH, KEGG or MetaCyc, so a group may be only a fragment of its pathway.

1. CMP deaminase, EC 3.5.4.12
   CMP + H+ + H2O -> Ammonium + UMP  (cytosol)
   Genes: WP_044618957.1

2. CTP synthase  NH3, EC 6.3.4.2
   ATP + Ammonium + UTP -> ADP + CTP + 2 H+ + Phosphate  (cytosol)
   Genes: WP_044617247.1

3. 5-Methylcytosine aminohydrolase, EC 3.5.4.1
   H+ + H2O + 5-Methylcytosine <-> Ammonium + Thymine  (cytosol)
   Genes: WP_044619951.1

Genes: WP_044618957.1, WP_044617247.1, WP_044619951.1

Subsystem: Nucleotide Metabolism